Betaine biosynthesis via choline pathway in Phyllobacterium zundukense

Class: Amine and polyamine biosynthesis. Proteins placed by automatic annotation (unreviewed entries).

Sub-pathway: betaine from betaine aldehyde
Step 1 of 1: betaine-aldehyde dehydrogenase (EC 1.2.1.8); choline dehydrogenase (EC 1.1.99.1). Genes: betA (B5P45_23210, A0A2N9VR54)
  betaine aldehyde + NAD(+) + H2O = glycine betaine + NADH + 2 H(+) [RHEA:15305]
  choline + A = betaine aldehyde + AH2 [RHEA:17433]
Step 1 of 1: betaine-aldehyde dehydrogenase (EC 1.2.1.8). Genes: betB (B5P45_23215, A0A2N9VSU9)
  betaine aldehyde + NAD(+) + H2O = glycine betaine + NADH + 2 H(+) [RHEA:15305]
  betaine aldehyde + NADP(+) + H2O = glycine betaine + NADPH + 2 H(+) [RHEA:30067]

Not placed at a step:
Other members. Genes: betI (B5P45_23200, A0A2N9VR52)
